Gut microbiome atlas model msp_1600, a genome-scale metabolic model of unclassified Porphyromonas (metagenomic species pangenome msp_1600): subsystems with one or two reactions
The model file names no subsystems; reactions are grouped by the subsystem or pathway that their identifiers have in BiGG, VMH, KEGG or MetaCyc, so a group may be only a fragment of its pathway.

Nitrogen metabolism
1. Carbonic acid hydro-lyase, EC 4.2.1.1
   H+ + H2CO3 <=> H2O + CO2  (cytosol)
2. ATP:carbamate phosphotransferase, EC 2.7.2.2
   ADP + Carbamoylphosphate => ATP + H+ + Carbamate  (cytosol)

pyruvate fermentation to acetate and lactate I
1. pyruvate:NAD+ 2-oxidoreductase (CoA-acetylating), EC 1.2.4.1, 1.8.1.4, 2.3.1.12, 1.2.1.51
   NAD + CoA + Pyruvate => NADH + CO2 + Acetyl-CoA  (cytosol)

Taurine and hypotaurine metabolism
1. Acetyl-CoA:orthophosphate acetyltransferase, EC 2.3.1.8
   Phosphate + Acetyl-CoA + H+ <=> CoA + Acetylphosphate  (cytosol)
2. rxn01758
   H2O + NAD + 3-Sulfinoalanine => NADH + H+ + L-Cysteate  (cytosol)

C5-Branched dibasic acid metabolism
1. L-threo-3-Methylaspartate carboxy-aminomethylmutase, EC 5.4.99.1
   L-threo-3-Methylaspartate <=> L-Glutamate  (cytosol)

superoxide radicals degradation
1. Superoxide:superoxide oxidoreductase, EC 1.15.1.1
   2 O2- => O2 + H2O2  (cytosol)

glucose and glucose-1-phosphate degradation
1. D-Glucose-1-phosphate phosphohydrolase, EC 3.1.3.10
   H2O + Glucose-1-phosphate => Phosphate + D-Glucose + H+  (cytosol)

D-Alanine metabolism
1. L-Alanine racemase, EC 5.1.1.1
   L-Alanine <=> D-Alanine  (cytosol)
2. D-AlanineD-Alanine ligase (ADP-forming), EC 6.3.2.4
   ATP + 2 D-Alanine => ADP + Phosphate + H+ + Ala-Ala  (cytosol)

Carbon fixation pathways in prokaryotes
1. succinate:NAD+ oxidoreductase, EC 1.3.1.6
   NADH + H+ + Fumarate => NAD + Succinate  (cytosol)

superpathway of chorismate metabolism
1. GTP 7,8-8,9-dihydrolase, EC 3.5.4.16
   H2O + GTP => Formate + H+ + 7,8-Dihydroneopterin 3'-triphosphate  (cytosol)

S-methyl-5-thio-alpha-D-ribose 1-phosphate degradation II
1. O-Acetyl-L-homoserine acetate-lyase (adding methanethiol), EC 2.5.1.49, 4.2.99.10
   MTTL + O-Acetyl-L-homoserine => Acetate + L-Methionine + H+  (cytosol)

Tryptophan metabolism
1. L-Tryotophan indole-lyase (deaminating), EC 4.1.99.1
   H2O + L-Tryptophan => NH3 + Pyruvate + indol  (cytosol)

beta-Alanine metabolism
1. Propanoyl-CoA:(acceptor) 2,3-oxidoreductase, EC 1.3.99.3
   Acrylyl-CoA + FADH2 => FAD + Propionyl-CoA  (cytosol)
2. (R)-Pantoate:beta-alanine ligase (AMP-forming), EC 6.3.2.1
   ATP + beta-Alanine + Pantoate => PPi + AMP + PAN  (cytosol)

Carbon fixation in photosynthetic organisms
1. D-Fructose 6-phosphate:D-glyceraldehyde-3-phosphate glycolaldehyde, EC 2.2.1.1
   D-fructose-6-phosphate + Glyceraldehyde3-phosphate <=> D-Xylulose5-phosphate + D-Erythrose4-phosphate  (cytosol)
2. Sedoheptulose 1,7-bisphosphate D-glyceraldehyde-3-phosphate-lyase, EC 4.1.2.13
   Sedoheptulose 1,7-bisphosphate <=> Glycerone-phosphate + D-Erythrose4-phosphate  (cytosol)

Synthesis and degradation of ketone bodies
1. (S)-3-Hydroxy-3-methylglutaryl-CoA acetoacetate-lyase, EC 4.1.3.4
   HMG-CoA <=> Acetyl-CoA + Acetoacetate  (cytosol)

Sphingolipid metabolism
1. D-Glucosyl-N-acylsphingosine glucohydrolase, EC 3.2.1.45
   H2O + Glucocerebroside => D-Glucose + Ceramide  (cytosol)

sedoheptulose bisphosphate bypass
1. ATP:Sedoheptulose 7-phosphate 1-phosphotransferase, EC 2.7.1.11
   ATP + Sedoheptulose7-phosphate => ADP + Sedoheptulose 1,7-bisphosphate  (cytosol)

Benzoate degradation
1. (S)-3-Hydroxybutanoyl-CoA:NADP+ oxidoreductase, EC 1.1.1.157
   NADPH + H+ + Acetoacetyl-CoA => NADP + (S)-3-Hydroxybutyryl-CoA  (cytosol)

L-lysine biosynthesis I
1. L-Aspartate-4-semialdehyde hydro-lyase (adding pyruvate and, EC 4.2.1.52
   Pyruvate + L-Aspartate4-semialdehyde => 2 H2O + H+ + Dihydrodipicolinate  (cytosol)

Cyanoamino acid metabolism
1. amygdalin beta-glucosidase, EC 3.2.1.117
   H2O + (R)-Amygdalin => D-Glucose + (R)-Prunasin  (cytosol)
2. (R)-Prunasin beta-D-glucohydrolase, EC 3.2.1.118
   H2O + (R)-Prunasin => D-Glucose + Mandelonitrile  (cytosol)

Polyketide sugar unit biosynthesis
1. dTDP-4-amino-4,6-dideoxy-D-glucose:2-oxoglutarate aminotransferase, EC 2.6.1.33
   2-Oxoglutarate + dTDP-4-amino-4,6-dideoxy-D-glucose => L-Glutamate + dTDP-4-oxo-6-deoxy-D-glucose  (cytosol)

superpathway of seleno-compound metabolism
1. O3-Acetyl-L-serine acetate-lyase (adding hydrogen sulfide), EC 2.5.1.47
   O-Acetyl-L-serine + Selenide <=> Acetate + H+ + Selenocysteine  (cytosol)

Caprolactam degradation
1. epsilon-Caprolactone lactonohydrolase, EC 3.1.1.17
   H2O + 2-Oxepanone => H+ + 6-Hydroxyhexanoate  (cytosol)
2. dicarboxylate acyl-coa dehydrogenase (c6:0), EC 1.3.99.-
   FADH2 + 5-Carboxy-2-pentenoyl-CoA => FAD + Adipyl-CoA  (cytosol)

D-Arginine and D-ornithine metabolism
1. D-threo-2,4-diaminopentanoate:NADP+ oxidoreductase(phosphorylating), EC 1.2.1.12, 1.4.1.12
   H2O + NADP + 2,4-Diaminopentanoate <=> NADPH + NH3 + H+ + 2-Amino-4-oxopentanoate  (cytosol)

enterobacterial common antigen biosynthesis
1. dTDP-4-amino-4,6-dideoxy-D-galactose:2-oxoglutarate aminotransferase, EC 2.6.1.59, 2.6.1.33
   2-Oxoglutarate + dTDP-4-amino-4,6-dideoxy-D-galactose => L-Glutamate + dTDP-4-oxo-6-deoxy-D-glucose  (cytosol)

Selenocompound metabolism
1. Selenomethionine methanethiol-lyase (deaminating), EC 4.4.1.11
   H2O + Selenomethionine <=> NH3 + 2-Oxobutyrate + Methaneselenol  (cytosol)
2. Hydrogen selenide:NADP+ oxidoreductase, EC 1.8.1.-
   3 NADPH + 3 H+ + Selenite => 3 H2O + 3 NADP + Selenide  (cytosol)

Tyrosine metabolism
1. 3,4-Dihydroxyphenylethyleneglycol:NAD+ oxidoreductase, EC 1.1.1.1
   NADH + H+ + 3,4-Dihydroxymandelaldehyde => NAD + 3,4-Dihydroxyphenylethyleneglycol  (cytosol)

Phenylpropanoid biosynthesis
1. beta-D-Glucosyl-2-coumarinate glucohydrolase, EC 3.2.1.21
   H2O + beta-D-Glucosyl-2-coumarinate => D-Glucose + 2-Coumarinate  (cytosol)
2. S-adenosyl-L-methionine:caffeoyl-CoA 3-O-methyltransferase, EC 2.1.1.104
   S-Adenosyl-L-methionine + 5-Hydroxyferuloyl-CoA <=> S-Adenosyl-homocysteine + H+ + Sinapoyl-CoA  (cytosol)

acetyl-CoA fermentation to butanoate II
1. (S)-3-Hydroxybutanoyl-CoA:NADP+ oxidoreductase, EC 1.1.1.157
   NADPH + H+ + Acetoacetyl-CoA => NADP + 3-Hydroxybutanoyl-CoA  (cytosol)

Butirosin and neomycin biosynthesis
1. FMNH2:NADP+ oxidoreductase, EC 1.5.1.29
   NADPH + FMN + H+ => NADP + FMNH2  (cytosol)

Biosynthesis of ansamycins
1. sedoheptulose-7-phosphate:D-glyceraldehyde-3-phosphate, EC 2.2.1.1
   ribose-5-phosphate + Aminofructose 6-phosphate => Sedoheptulose7-phosphate + Iminoerythrose 4-phosphate  (cytosol)

Naphthalene degradation
1. alcohol:NAD+ oxidoreductase, EC 1.1.1.1
   NADH + H+ + 1-Naphthaldehyde => NAD + 1-Naphthalenemethanol  (cytosol)
2. alcohol:NAD+ oxidoreductase, EC 1.1.1.1
   NADH + H+ + 2-Naphthaldehyde => NAD + (2-Naphthyl)methanol  (cytosol)

Arachidonic acid metabolism
1. Glutathione: 5-HPETE oxidoreductase, EC 1.11.1.9
   2 GSH + 5(S)-HPETE => H2O + Oxidized glutathione + 5-HETE  (cytosol)
2. Glutathione: 15-HPETE oxidoreductase, EC 1.11.1.9
   2 GSH + 15(S)-HPETE => H2O + Oxidized glutathione + 15(S)-HETE  (cytosol)

colanic acid building blocks biosynthesis
1. rxn04865, EC 1.1.1.271
   GDP-4-dehydro-D-rhamnose <=> GDP-4-keto-6-L-deoxygalactose  (cytosol)

long-chain fatty acid activation
1. fatty-acid--CoA ligase (tetradecanoate), EC 6.2.1.3
   ATP + CoA + H+ + Myristic acid => PPi + AMP + Myristoyl-CoA  (cytosol)

N-Glycan biosynthesis
1. GDPmannose:dolichyl-phosphate O-beta-D-mannosyltransferase, EC 2.4.1.83
   GDP-mannose + Dolichyl phosphate <=> GDP + Dolichyl phosphate D-mannose  (cytosol)

S-adenosyl-L-methionine cycle I
1. S-(5-deoxy-D-ribos-5-yl)-L-homocysteine homocysteine-lyase, EC 4.4.1.21
   S-Ribosylhomocysteine => Homocysteine + 4-5-dihydroxy-2-3-pentanedione  (cytosol)

Ether lipid metabolism
1. Acetyl-CoA:1-alkyl-sn-glycero-3-phosphate 2-O-acetyltransferase, EC 2.3.1.51
   Acyl-CoA + 1-Alkyl-sn-glycero-3-phosphate => CoA + 2-Acyl-1-alkyl-sn-glycero-3-phosphate  (cytosol)

Glycosphingolipid biosynthesis - ganglio series
1. N-Acetyl-D-galactosaminyl-(N-acetylneuraminyl)-D-galactosyl-D-, EC 3.2.1.52
   H2O + GM2 => N-Acetyl-D-chondrosamine + GM3  (cytosol)

Penicillin and cephalosporin biosynthesis
1. Penicillin hydrolase, EC 3.5.2.6
   H2O + Penam => H+ + Penicilloic acid  (cytosol)

UREA CYCLE
1. rxn07456, EC 6.3.5.5
   2 ATP + NH3 + H2CO3 => 2 ADP + Phosphate + H+ + Carbamoylphosphate  (cytosol)

Ascorbate and aldarate metabolism
1. rxn07489, EC 3.1.3.-
   H2O + L-Galactose 1-phosphate => Phosphate + H+ + L-Galactose  (cytosol)

Biosynthesis of unsaturated fatty acids
1. rxn07573, EC 1.1.1.-
   NADPH + H+ + 3-Oxostearoyl-CoA => NADP + 3-Hydroxystearoyl-CoA  (cytosol)

Lipoic acid metabolism
1. octanoyl-[acp]:protein N6-octanoyltransferase, EC 2.3.1.181
   Octanoyl-ACP + Apoprotein => H+ + ACP + Protein N6-(octanoyl)lysine  (cytosol)
2. protein N6-(octanoyl)lysine:sulfur sulfurtransferase, EC 2.8.1.8
   2 S-Adenosyl-L-methionine + 2 S + Protein N6-(octanoyl)lysine => 2 L-Methionine + 2 5'-Deoxyadenosine + Protein N6-(lipoyl)lysine  (cytosol)

Valine, leucine and isoleucine biosynthesis
1. 2-aceto-2-hydroxybutanoate synthase, EC 4.1.3.18
   Pyruvate + H+ + 2-Oxobutyrate => CO2 + 2-Aceto-2-hydroxybutanoate  (cytosol)

superpathway of cytosolic glycolysis (plants), pyruvate dehydrogenase and TCA cycle
1. 2-Oxogluterate dehydrogenase, EC 1.2.4.2, 1.8.1.4, 2.3.1.61
   NAD + CoA + 2-Oxoglutarate => NADH + CO2 + Succinyl-CoA  (cytosol)

superpathway of fatty acid biosynthesis II (plant)
1. enoyl-[acyl-carrier-protein] reductase (NADH) (n-C16:0), EC 1.3.1.9
   NADH + H+ + (2E)-Hexadecenoyl-[acp] => NAD + Palmitoyl-ACP  (cytosol)

fructoselysine and psicoselysine degradation
1. rxn11510, EC 2.7.1.-
   ATP + fructoselysine => ADP + Fructoselysine 6-phosphate  (cytosol)

Primary bile acid biosynthesis
1. 3alpha,7alpha-dihydroxy-5beta-cholestanate,NADPH:oxygenoxidoreductase (26-hydroxylating), EC 1.14.13.15
   NADPH + O2 + H+ + 3alpha,7alpha-Dihydroxy-5beta-cholestan-26-al <=> H2O + NADP + 3alpha,7alpha-Dihydroxy-5beta-cholestanate  (cytosol)

sulfide oxidation III (persulfide dioxygenase)
1. S-sulfanylglutathione:oxygen oxidoreductase, EC 1.13.11.18
   H2O + O2 + S-Sulfanylglutathione => GSH + Sulfite  (cytosol)

Chloroalkane and chloroalkene degradation
1. trans-3-Chloro-2-propene-1-ol:NAD+ oxidoreductase, EC 1.1.1.1
   NAD + trans-3-Chloro-2-propene-1-ol <=> NADH + H+ + 3-Chloroallyl aldehyde  (cytosol)
2. cis-3-Chloro-2-propene-1-ol:NAD+ oxidoreductase, EC 1.1.1.1
   NAD + cis-3-Chloro-2-propene-1-ol <=> NADH + H+ + cis-3-Chloroallyl aldehyde  (cytosol)

Limonene and pinene degradation
1. 4-isopropenyl-7-methyloxepan-2-one lactonohydrolase, EC 3.1.1.83
   H2O + (4S,7R)-4-Isopropenyl-7-methyl-2-oxo-oxepanone => (3S)-6-Hydroxy-3-isopropenyl-heptanoate  (cytosol)

ATP biosynthesis
1. ATP synthase (four protons for one ATP) (periplasm), EC 3.6.3.14, 7.1.2.2
   ADP [cytosol] + Phosphate [cytosol] + 4 H+ [extracellularC] => H2O [cytosol] + ATP [cytosol] + 3 H+ [cytosol]

L-leucine degradation I
1. 4-Methyl-2-oxopentanoate:NAD+ oxidoreductase, EC 1.2.1.25
   ADP + Phosphate + Isovaleryl-CoA => ATP + CoA + Isovaleric acid  (cytosol)